Organism: Vaccinium macrocarpon
Source: MapMan bin assignment (PLAZA 5.0)

Genes assigned to this bin (2):
- vmacro10756
- vmacro10755

MapMan bin: External stimuli response > salinity > SOS (Salt Overly Sensitive) signalling pathway > sodium:proton antiporter (SOS1)
Identifier: 26.6.1.2
Parent bin: External stimuli response > salinity > SOS (Salt Overly Sensitive) signalling pathway
